Histidine biosynthesis in Methanoculleus bourgensis

Genome GCF_900036045.1 (Euryarchaeota); 9 of 11 orthologous groups present.

- PrsA, Phosphoribosylpyrophosphate synthetase (COG0462; EC 2.7.6.1): MAB1_RS00790 (WP_062261148.1, 285 aa)
  D-ribose 5-phosphate + ATP = 5-phospho-alpha-D-ribose 1-diphosphate + AMP + H(+)
- HisG, ATP phosphoribosyltransferase (COG0040; EC 2.4.2.17): MAB1_RS04675 (WP_062262689.1, 297 aa), MAB1_RS13015 (WP_062266054.1, 290 aa)
  1-(5-phospho-beta-D-ribosyl)-ATP + diphosphate = 5-phospho-alpha-D-ribose 1-diphosphate + ATP
- HisI2, Phosphoribosyl-ATP pyrophosphohydrolase (COG0140; EC 3.6.1.31): MAB1_RS03210 (WP_014866512.1, 97 aa)
  1-(5-phospho-beta-D-ribosyl)-ATP + H2O = 1-(5-phospho-beta-D-ribosyl)-5'-AMP + diphosphate + H(+)
- HisI1, Phosphoribosyl-AMP cyclohydrolase (COG0139; EC 3.5.4.19): MAB1_RS01320 (WP_014866159.1, 121 aa)
  1-(5-phospho-beta-D-ribosyl)-5'-AMP + H2O = 1-(5-phospho-beta-D-ribosyl)-5-[(5-phospho-beta-D-ribosylamino)methylideneamino]imidazole-4-carboxamide
- HisA, Phosphoribosylformimino-5-aminoimidazole carboxamide ribonucleotide (ProFAR) isomerase (COG0106; EC 5.3.1.16): MAB1_RS04670 (WP_062262686.1, 239 aa)
  1-(5-phospho-beta-D-ribosyl)-5-[(5-phospho-beta-D-ribosylamino)methylideneamino]imidazole-4-carboxamide = 5-[(5-phospho-1-deoxy-D-ribulos-1-ylimino)methylamino]-1-(5-phospho-beta-D-ribosyl)imidazole-4-carboxamide
- HisF, Imidazole glycerol-phosphate, synthase subunit (COG0107; EC 4.3.2.10): MAB1_RS08705 (WP_062264393.1, 268 aa)
  5-[(5-phospho-1-deoxy-D-ribulos-1-ylimino)methylamino]-1-(5-phospho-beta-D-ribosyl)imidazole-4-carboxamide + L-glutamine = D-erythro-1-(imidazol-4-yl)glycerol 3-phosphate + 5-amino-1-(5-phospho-beta-D-ribosyl)imidazole-4-carboxamide + L-glutamate + H(+)
- HisH, Imidazole glycerol-phosphate synthase, glutamine amidotransferase subunit (COG0118; EC 4.3.2.10): MAB1_RS11330 (WP_062265343.1, 205 aa)
  5-[(5-phospho-1-deoxy-D-ribulos-1-ylimino)methylamino]-1-(5-phospho-beta-D-ribosyl)imidazole-4-carboxamide + L-glutamine = D-erythro-1-(imidazol-4-yl)glycerol 3-phosphate + 5-amino-1-(5-phospho-beta-D-ribosyl)imidazole-4-carboxamide + L-glutamate + H(+)
- HisB2, Imidazole glycerol-phosphate dehydratase (COG0131; EC 4.2.1.19): MAB1_RS04665 (WP_062262683.1, 193 aa)
  D-erythro-1-(imidazol-4-yl)glycerol 3-phosphate = 3-(imidazol-4-yl)-2-oxopropyl phosphate + H2O
- HIS2, Histidinol phosphatase, PHP family (COG1387; EC 3.1.3.15): MAB1_RS02210 (WP_062261750.1, 214 aa), MAB1_RS03165 (WP_238320478.1, 375 aa), MAB1_RS03280 (WP_062262183.1, 577 aa)
  L-histidinol phosphate + H2O = L-histidinol + phosphate
Not found in this genome: HisB1/GmhB (COG0241), HisD (COG0141)
